Organism: Selaginella moellendorffii
Source: MapMan bin assignment (PLAZA 5.0)

Genes assigned to this bin (1):
- SMO146G0112

MapMan bin: External stimuli response > toxic compounds > arsenic > glutathione-mediated detoxification > phytochelatin synthase (PCS)
Identifier: 26.7.2.3.1
Parent bin: External stimuli response > toxic compounds > arsenic > glutathione-mediated detoxification
